Organism: Aspergillus novoparasiticus. Proteins placed by automatic annotation (unreviewed entries).

Sub-pathway: (4-hydroxyphenyl)pyruvate from prephenate (NADP(+) route)
Step 1 of 1: prephenate dehydrogenase (NADP(+)) (EC 1.3.1.13). Genes: BDV33DRAFT_169111 (A0A5N6F067)
  prephenate + NADP(+) = 3-(4-hydroxyphenyl)pyruvate + CO2 + NADPH [RHEA:21640]

Pathway: L-tyrosine biosynthesis (amino-acid biosynthesis) in Aspergillus novoparasiticus.
